Lipoprotein biosynthesis (signal peptide cleavage) in Butyrivibrio hungatei

Class: Protein modification. Proteins placed by automatic annotation (unreviewed entries).

Other members. Genes: lspA (bhn_I1334, A0A1D9P183), lspA (SAMN02910451_00392, A0A1G5AVS5)
